A KEGG organism pathway
Organism: Oryx dammah (scimitar-horned oryx) (Eukaryotes > Animals > Mammals > Artiodactyla)
Projected from a reference pathway through KEGG orthologs, so not all of it need apply to this organism.

Reactions
  2-Oxo-3-hydroxy-4-phosphobutanoate <=> O-Phospho-4-hydroxy-L-threonine. O-Phospho-4-hydroxy-L-threonine + 2-Oxoglutarate <=> 2-Oxo-3-hydroxy-4-phosphobutanoate + L-Glutamate (R05085, EC 2.6.1.52). Catalysed by phosphoserine aminotransferase: PSAT1 (120876192).
  Pyridoxine phosphate => Pyridoxal phosphate. Pyridoxine phosphate + Oxygen <=> Hydrogen peroxide + Pyridoxal phosphate (R00278, EC 1.4.3.5). Catalysed by pyridoxamine 5'-phosphate oxidase: PNPO (120867272).
  Pyridoxal => Pyridoxal phosphate. ATP + Pyridoxal <=> ADP + Pyridoxal phosphate (R00174, EC 2.7.1.35). Catalysed by pyridoxine kinase: PDXK (120883061).
  Pyridoxal phosphate => Pyridoxal. Pyridoxal phosphate + H2O <=> Pyridoxal + Orthophosphate (R00173, EC 3.1.3.74). Catalysed by pyridoxal phosphatase: PDXP (120857669); pyridoxal phosphate phosphatase PHOSPHO2: PHOSPHO2 (120854902).
  Pyridoxal => 4-Pyridoxate. Pyridoxal + Oxygen + H2O <=> 4-Pyridoxate + Hydrogen peroxide (R01709, EC 1.2.3.1). Catalysed by aldehyde oxidase: 120854638.
  Pyridoxine <=> Pyridoxal. Pyridoxine + Oxygen <=> Pyridoxal + Hydrogen peroxide (R01711, EC 1.4.3.5). Catalysed by pyridoxamine 5'-phosphate oxidase: PNPO.
  Pyridoxine => Pyridoxine phosphate. ATP + Pyridoxine <=> ADP + Pyridoxine phosphate (R01909, EC 2.7.1.35). Catalysed by pyridoxine kinase: PDXK.
  Pyridoxine phosphate => Pyridoxine. Pyridoxine + Orthophosphate <=> Pyridoxine phosphate + H2O (R01911, EC 3.1.3.74). Catalysed by pyridoxal phosphatase: PDXP; pyridoxal phosphate phosphatase PHOSPHO2: PHOSPHO2.
  Pyridoxamine phosphate => Pyridoxal phosphate. Pyridoxamine phosphate + H2O + Oxygen <=> Pyridoxal phosphate + Ammonia + Hydrogen peroxide (R00277, EC 1.4.3.5). Catalysed by pyridoxamine 5'-phosphate oxidase: PNPO.
  Pyridoxamine <=> Pyridoxal. Pyridoxamine + H2O + Oxygen <=> Pyridoxal + Ammonia + Hydrogen peroxide (R01710, EC 1.4.3.5). Catalysed by pyridoxamine 5'-phosphate oxidase: PNPO.
  Pyridoxamine => Pyridoxamine phosphate. ATP + Pyridoxamine <=> ADP + Pyridoxamine phosphate (R02493, EC 2.7.1.35). Catalysed by pyridoxine kinase: PDXK.
  Pyridoxamine phosphate => Pyridoxamine. Pyridoxamine + Orthophosphate <=> Pyridoxamine phosphate + H2O (R02494, EC 3.1.3.74). Catalysed by pyridoxal phosphatase: PDXP; pyridoxal phosphate phosphatase PHOSPHO2: PHOSPHO2.

The pathway described above: Vitamin B6 metabolism - Oryx dammah (scimitar-horned oryx)
KEGG pathway oda00750
Class: Metabolism > Metabolism of cofactors and vitamins
